# Pyruvate metabolism - Leptospira tipperaryensis
KEGG pathway laj00620
Organism: Leptospira tipperaryensis (Prokaryotes > Bacteria > Spirochaetota > Leptospira)
The steps and any description are KEGG's general ones. This genome's genes are matched to them by orthology.
Class: Metabolism > Carbohydrate metabolism

Pyruvate oxidation, pyruvate => acetyl-CoA (module M00307, complete in this genome)
1. Pyruvate + Thiamin diphosphate => 2-(alpha-Hydroxyethyl)thiamine diphosphate. Pyruvate + Thiamin diphosphate <=> 2-(alpha-Hydroxyethyl)thiamine diphosphate + CO2 (R00014, EC 1.2.4.1). Catalysed by pyruvate dehydrogenase E1 component subunit alpha: A0128_08695; pyruvate dehydrogenase E1 component subunit beta: A0128_08690.
2. 2-(alpha-Hydroxyethyl)thiamine diphosphate + Enzyme N6-(lipoyl)lysine <=> [Dihydrolipoyllysine-residue acetyltransferase] S-acetyldihydrolipoyllysine + Thiamin diphosphate (R03270, EC 1.2.4.1). Catalysed by pyruvate dehydrogenase E1 component subunit alpha: A0128_08695; pyruvate dehydrogenase E1 component subunit beta: A0128_08690.
3. [Dihydrolipoyllysine-residue acetyltransferase] S-acetyldihydrolipoyllysine <=> Acetyl-CoA + Enzyme N6-(dihydrolipoyl)lysine. Acetyl-CoA + Enzyme N6-(dihydrolipoyl)lysine <=> CoA + [Dihydrolipoyllysine-residue acetyltransferase] S-acetyldihydrolipoyllysine (R02569, EC 2.3.1.12). Catalysed by pyruvate dehydrogenase E2 component (dihydrolipoyllysine-residue acetyltransferase): A0128_08685.
- Alternative to steps 1-3: Pyruvate => Acetyl-CoA. Pyruvate + CoA + NAD+ <=> Acetyl-CoA + CO2 + NADH + H+ (R00209, EC 1.2.1.104). Catalysed by pyruvate dehydrogenase E1 component subunit alpha: A0128_08695; pyruvate dehydrogenase E1 component subunit beta: A0128_08690; dihydrolipoyl dehydrogenase: A0128_12175, A0128_05480; pyruvate dehydrogenase E2 component (dihydrolipoyllysine-residue acetyltransferase): A0128_08685.
4. Enzyme N6-(dihydrolipoyl)lysine <=> Enzyme N6-(lipoyl)lysine. Enzyme N6-(dihydrolipoyl)lysine + NAD+ <=> Enzyme N6-(lipoyl)lysine + NADH + H+ (R07618, EC 1.8.1.4). Catalysed by dihydrolipoyl dehydrogenase: A0128_12175, A0128_05480.

Further reactions
- (S)-Malate <=> Pyruvate + CO2. (S)-Malate + NADP+ <=> Pyruvate + CO2 + NADPH + H+ (R00216, EC 1.1.1.40). Catalysed by malate dehydrogenase (oxaloacetate-decarboxylating)(NADP+): A0128_00830.
- Oxaloacetate <=> (S)-Malate. (S)-Malate + NAD+ <=> Oxaloacetate + NADH + H+ (R00342, EC 1.1.1.37). Catalysed by malate dehydrogenase: A0128_09220.
- Phosphoenolpyruvate => Pyruvate. ATP + Pyruvate <=> ADP + Phosphoenolpyruvate (R00200, EC 2.7.1.40). Catalysed by pyruvate kinase: A0128_05715, A0128_21655.
- Acetyl phosphate => Acetate. Acetyl phosphate + H2O <=> Acetate + Orthophosphate (R00317, EC 3.6.1.7). Catalysed by acylphosphatase: A0128_02400.
- Acetate <=> Acetyl adenylate. ATP + Acetate <=> Diphosphate + Acetyl adenylate (R00316, EC 6.2.1.1). Catalysed by acetyl-CoA synthetase: A0128_18905.
- Acetyl adenylate <=> Acetyl-CoA. Acetyl adenylate + CoA <=> AMP + Acetyl-CoA (R00236, EC 6.2.1.1). Catalysed by acetyl-CoA synthetase: A0128_18905.
- Acetyl-CoA => Acetoacetyl-CoA. 2 Acetyl-CoA <=> CoA + Acetoacetyl-CoA (R00238, EC 2.3.1.9). Catalysed by acetyl-CoA C-acetyltransferase: A0128_16350, A0128_18390, A0128_14960, A0128_03265.
- Acetyl-CoA => alpha-Isopropylmalate. alpha-Isopropylmalate + CoA <=> Acetyl-CoA + 3-Methyl-2-oxobutanoic acid + H2O (R01213, EC 2.3.3.13). Catalysed by 2-isopropylmalate synthase: A0128_14920, A0128_09480.
- Oxaloacetate <=> Phosphoenolpyruvate. ATP + Oxaloacetate <=> ADP + Phosphoenolpyruvate + CO2 (R00341, EC 4.1.1.49). Catalysed by phosphoenolpyruvate carboxykinase (ATP): A0128_18285.
- Phosphoenolpyruvate => Pyruvate. Nucleoside triphosphate + Pyruvate <=> NDP + Phosphoenolpyruvate (R02320, EC 2.7.1.40). Catalysed by pyruvate kinase: A0128_05715, A0128_21655.
- (S)-Malate <=> Fumarate. (S)-Malate <=> Fumarate + H2O (R01082, EC 4.2.1.2). Catalysed by fumarate hydratase, class II: fumC (A0128_00840).
- Acetaldehyde <=> Acetate. Acetaldehyde + NAD+ + H2O <=> Acetate + NADH + H+ (R00710, EC 1.2.1.3). Catalysed by aldehyde dehydrogenase (NAD+): A0128_15090.
- Ethanol <=> Acetaldehyde. Ethanol + NAD+ <=> Acetaldehyde + NADH + H+ (R00754, EC 1.1.1.1). Catalysed by alcohol dehydrogenase, propanol-preferring: A0128_04240.
- (R)-S-Lactoylglutathione => (R)-Lactate. (R)-S-Lactoylglutathione + H2O <=> Glutathione + (R)-Lactate (R01736, EC 3.1.2.6). Catalysed by hydroxyacylglutathione hydrolase: A0128_09110.
- (R)-S-Lactoylglutathione <=> Methylglyoxal. (R)-S-Lactoylglutathione <=> Glutathione + Methylglyoxal (R02530, EC 4.4.1.5). Catalysed by lactoylglutathione lyase: A0128_14675, A0128_17210.

Modules complete in this genome
- Pyruvate oxidation, pyruvate => acetyl-CoA (M00307)
